# Protein biosynthesis > ribosome biogenesis > small ribosomal subunit (SSU) > SSU proteome > component RPS23

Organism: Micromonas commoda
Source: MapMan bin assignment (PLAZA 5.0)

Genes assigned to this bin (1):
- MCO11G054

Identifier: 17.1.3.1.24
Parent bin: Protein biosynthesis > ribosome biogenesis > small ribosomal subunit (SSU) > SSU proteome
